Organism: Halalkalibacterium halodurans C-125, genome GCF_000011145.1 (Bacilli); 4 of 7 orthologous groups of one pathway present.

- Dcd, dCTP deaminase (COG0717; EC 3.5.4.13): AYT26_RS02055 (WP_010896547.1, 177 aa)
- Dut2, Dimeric dUTPase (COG4508; EC 3.6.1.23): AYT26_RS15760 (WP_010899277.1, 162 aa)
- ThyA, Thymidylate synthase (COG0207; EC 2.1.1.45): AYT26_RS17320 (WP_010899587.1, 264 aa)
- Tmk, Thymidylate kinase (COG0125; EC 2.7.4.9): AYT26_RS00250 (WP_010896226.1, 210 aa)
Not found in this genome: NrdD (COG1328), Dut (COG0756), ThyX (COG1351)

Pathway or system: Thymidylate biosynthesis.
